Pathway: Glycine, serine and threonine metabolism - Clostridium cellulovorans
KEGG pathway ccb00260
Organism: Clostridium cellulovorans (Prokaryotes > Bacteria > Clostridia > Clostridium)
The steps and any description are KEGG's general ones. This genome's genes are matched to them by orthology.
Class: Metabolism > Amino acid metabolism

[Threonine biosynthesis, aspartate => homoserine => threonine (module M00018, complete in this genome)]
1. L-Aspartate => 4-Phospho-L-aspartate. ATP + L-Aspartate <=> ADP + 4-Phospho-L-aspartate (R00480, EC 2.7.2.4). Catalysed by aspartate kinase: Clocel_1797, Clocel_2740, Clocel_0634.
2. 4-Phospho-L-aspartate => L-Aspartate 4-semialdehyde. L-Aspartate 4-semialdehyde + Orthophosphate + NADP+ <=> 4-Phospho-L-aspartate + NADPH + H+ (R02291, EC 1.2.1.11). Catalysed by aspartate-semialdehyde dehydrogenase: Clocel_1982.
3. L-Aspartate 4-semialdehyde <=> L-Homoserine. L-Homoserine + NAD+ <=> L-Aspartate 4-semialdehyde + NADH + H+ (R01773, EC 1.1.1.3). Catalysed by homoserine dehydrogenase: Clocel_2875. Alternatively: L-Homoserine + NADP+ <=> L-Aspartate 4-semialdehyde + NADPH + H+ (R01775, EC 1.1.1.3). Catalysed by homoserine dehydrogenase: Clocel_2875.
4. L-Homoserine => O-Phospho-L-homoserine. ATP + L-Homoserine <=> ADP + O-Phospho-L-homoserine (R01771, EC 2.7.1.39). Catalysed by homoserine kinase: Clocel_2874.
5. O-Phospho-L-homoserine => L-Threonine. O-Phospho-L-homoserine + H2O <=> L-Threonine + Orthophosphate (R01466, EC 4.2.3.1). Catalysed by threonine synthase: Clocel_2873.

[Serine biosynthesis, glycerate-3P => serine (module M00020, partly present)]
1. 3-Phospho-D-glycerate <=> 3-Phosphonooxypyruvate. 3-Phospho-D-glycerate + NAD+ <=> 3-Phosphonooxypyruvate + NADH + H+ (R01513, EC 1.1.1.95). Catalysed by D-3-phosphoglycerate dehydrogenase / 2-oxoglutarate reductase: Clocel_2018.
2. 3-Phosphonooxypyruvate <=> O-Phospho-L-serine. O-Phospho-L-serine + 2-Oxoglutarate <=> 3-Phosphonooxypyruvate + L-Glutamate (R04173, EC 2.6.1.52). Catalysed by phosphoserine aminotransferase: Clocel_2029.
3. O-Phospho-L-serine => L-Serine. Reaction R00582. No gene is listed for this step.

[Further reactions]
* L-Aspartate 4-semialdehyde => L-2,4-Diaminobutanoate. L-Glutamate + L-Aspartate 4-semialdehyde <=> 2-Oxoglutarate + L-2,4-Diaminobutanoate (R06977, EC 2.6.1.76). Catalysed by diaminobutyrate-2-oxoglutarate transaminase: Clocel_2483.
* Glycine <=> L-Serine. 5,10-Methylenetetrahydrofolate + Glycine + H2O <=> Tetrahydrofolate + L-Serine (R00945, EC 2.1.2.1). Catalysed by glycine hydroxymethyltransferase: Clocel_1039, Clocel_1805.
* L-Serine => Pyruvate. L-Serine <=> Pyruvate + Ammonia (R00220, EC 4.3.1.17, 4.3.1.19). Catalysed by L-serine dehydratase: Clocel_2246, Clocel_2247; threonine dehydratase: Clocel_2502.
* L-Threonine <=> Glycine. L-Threonine <=> Glycine + Acetaldehyde (R00751, EC 4.1.2.48). Catalysed by threonine aldolase: Clocel_4289.
* Aminoacetone => Methylglyoxal. Aminoacetone + H2O + Oxygen <=> Methylglyoxal + Ammonia + Hydrogen peroxide (R02529, EC 1.4.3.4). Catalysed by monoamine oxidase: Clocel_1194.
* Glycine <=> L-Allothreonine. L-Allothreonine <=> Glycine + Acetaldehyde (R06171, EC 4.1.2.48). Catalysed by threonine aldolase: Clocel_4289.
* Glycine => N,N-Dimethylglycine. 2 S-Adenosyl-L-methionine + Glycine <=> 2 S-Adenosyl-L-homocysteine + N,N-Dimethylglycine (R10060, EC 2.1.1.156). Catalysed by glycine/sarcosine N-methyltransferase: Clocel_0238.
* L-Threonine => 2-Oxobutanoate. L-Threonine <=> 2-Oxobutanoate + Ammonia (R00996, EC 4.3.1.19). Catalysed by threonine dehydratase: Clocel_2502.
* L-Serine => Phosphatidylserine. CDP-diacylglycerol + L-Serine <=> CMP + Phosphatidylserine (R01800, EC 2.7.8.8). Catalysed by CDP-diacylglycerol---serine O-phosphatidyltransferase: Clocel_3162, Clocel_1337.
* L-Serine => L-Tryptophan. L-Serine + Indoleglycerol phosphate <=> L-Tryptophan + D-Glyceraldehyde 3-phosphate + H2O (R02722, EC 4.2.1.20). Catalysed by tryptophan synthase alpha chain: Clocel_2159; tryptophan synthase beta chain: Clocel_2160; tryptophan synthase beta chain: Clocel_2504.
* D-Glycerate <=> Hydroxypyruvate. D-Glycerate + NAD+ <=> Hydroxypyruvate + NADH + H+ (R01388, EC 1.1.1.29). Catalysed by glycerate dehydrogenase: Clocel_0642.
* D-Glycerate => 2-Phospho-D-glycerate. D-Glycerate + ATP <=> 2-Phospho-D-glycerate + ADP (R08572, EC 2.7.1.165). Catalysed by glycerate 2-kinase: Clocel_4297.
* 2-Phospho-D-glycerate <=> 3-Phospho-D-glycerate (R01518, EC 5.4.2.11, 5.4.2.12). Catalysed by 2,3-bisphosphoglycerate-dependent phosphoglycerate mutase: Clocel_0237; 2,3-bisphosphoglycerate-independent phosphoglycerate mutase: Clocel_0722.

[Modules complete in this genome]
* Threonine biosynthesis, aspartate => homoserine => threonine (M00018)
